Cdc42bpa
Organism: Mus musculus (translated from human by orthology)
Modification: phosphorylation

Substrates and sites (the sources may list a subunit or partner of the modifying enzyme):
- Limk1: Thr508 [HPRD, KEA, PhosphoSite, SIGNOR, phosphoELM; PMID 10559936, 10652353, 11340065]; Thr508 [SIGNOR; PMID 11340065]
- Limk2: Thr484 [KEA, PhosphoSite, phosphoELM; PMID 11018042, 11171090, 11340065]; Thr505 [HPRD, KEA, REACH, RLIMS-P, SIGNOR, phosphoELM; PMID 11018042, 11171090, 11340065]; Thr505 [SIGNOR; PMID 11340065]; Thr526 [HPRD, KEA; PMID 11340065]
- Myl2: Ser19 [HPRD, KEA, PhosphoSite, SIGNOR; PMID 9418861]
- Myl9: Thr19 [SIGNOR; PMID 19851336]; Thr19 [SIGNOR; PMID 19851336]; Ser20 [SIGNOR; PMID 19851336]; Ser20 [HPRD, PhosphoSite, SIGNOR, phosphoELM; PMID 19851336]
- Ppp1r12c: Thr560 [SIGNOR; PMID 11399775]; Thr560 [HPRD, KEA, PhosphoSite, SIGNOR; PMID 11399775, 18077418]